Salmonella enterica subsp. enterica serovar Kottbus Kharkiv

Carbohydrate-active enzymes of this genome, by CAZy family (locus or protein name [GenBank protein]).
Taxonomy ID: 224727
Lineage: cellular organisms; Bacteria; Pseudomonadati; Pseudomonadota; Gammaproteobacteria; Enterobacterales; Enterobacteriaceae; Salmonella; Salmonella enterica; Salmonella enterica subsp. enterica
Glycoside Hydrolases (GH) in 49 proteins; GlycosylTransferases (GT) in 47 proteins; Carbohydrate Esterases (CE) in 3 proteins; Carbohydrate-Binding Modules (CBM) in 11 proteins

GH1
  IG283_19255 (BglA) [QOH93769.1]
  IG283_22810 [QOH94423.1]
GH3
  IG283_15115 (BglX) [QOH93019.1]
GH4
  IG283_10245 [QOH96334.1]
  IG283_02030 (MelA) [QOH94870.1]
GH8
  IG283_22035 (BcsZ) [QOH94283.1]
GH13
  IG283_11645 (TreY) [QOH96586.1]
  IG283_02700 (TreC) [QOH94995.1]
  IG283_22270 [QOH94323.1]
  IG283_14060 (AmyA) [QOH92836.1]
GH18+CBM5
  IG283_03790 [QOH95185.1]
GH19+CBM73
  IG283_04895 [QOH95388.1]
GH23
  IG283_19570 (MltC) [QOH93828.1]
  IG283_01625 [QOH94796.1]
  IG283_03350 (SltY) [QOH95110.1]
  IG283_17280 [QOH93413.1]
  IG283_13380 [QOH92719.1]
  IG283_17090 (MltF) [QOH93378.1]
  IG283_18360 (IagB) [QOH93603.1]
  IG283_12890 (EmtA) [QOH92635.1]
GH23+CBM50+CBM50
  IG283_05030 (MltD) [QOH95409.1]
GH24
  IG283_08785 [QOH96072.1]
  IG283_21975 (fragment) [QOH94272.1]
  IG283_03580 [QOH95151.1]
  IG283_17365 [QOH93429.1]
  IG283_13475 [QOH92734.1]
GH31
  IG283_22690 (YicI) [QOH94402.1]
  IG283_03910 [QOH95208.1]
  IG283_00625 [QOH94619.1]
GH33
  IG283_09915 [QOH96275.1]
GH37
  IG283_21965 [QOH94270.1]
  IG283_12875 [QOH96707.1]
GH43
  IG283_04465 [QOH95308.1]
GH73
  IG283_22265 [QOH94322.1]
  IG283_09575 (FlgJ) [QOH96213.1]
GH77
  IG283_21550 (MalQ) [QOH94193.1]
GH102
  IG283_18940 (MltA) [QOH93713.1]
GH103
  IG283_18130 (MltB) [QOH93558.1]
GH105
  IG283_13805 [QOH92793.1]
GH108
  IG283_03780 [QOH95183.1]
GH127
  IG283_22345 [QOH94338.1]
GH186
  IG283_09415 (MdoG) [QOH96677.1]
  IG283_11965 [QOH92467.1]
GHnc
  IG283_22910 [QOH94441.1]
  IG283_09660 (YceG) [QOH96229.1]
GT1
  IG283_17835 (IroB) [QOH93509.1]
GT2
  IG283_01555 [QOH94782.1]
  IG283_07385 [QOH95825.1]
  IG283_22045 (BcsA) [QOH94285.1]
  IG283_09420 (MdoH) [QOH96185.1]
  IG283_07405 [QOH95829.1]
  IG283_22485 [QOH94364.1]
  IG283_06575 [QOH95679.1]
  IG283_14855 (WcaA) [QOH92969.1]
  IG283_15730 (ArnC) [QOH93134.1]
  IG283_14705 [QOH92941.1]
  IG283_14835 (WcaE) [QOH92966.1]
  IG283_14715 [QOH92943.1]
GT4
  IG283_22545 (WaaB) [QOH94376.1]
  IG283_22520 [QOH94371.1]
  IG283_22560 [QOH94379.1]
  IG283_07390 [QOH95826.1]
  IG283_14695 [QOH92940.1]
  IG283_14810 (WcaI) [QOH92962.1]
  IG283_14690 [QOH92939.1]
  IG283_14780 (WcaL) [QOH92956.1]
GT5
  IG283_21625 (GlgA) [QOH94206.1]
GT8
  IG283_22550 [QOH94377.1]
  IG283_22540 (WaaO) [QOH94375.1]
  IG283_22535 (RfaJ) [QOH94374.1]
GT9
  IG283_22510 (RfaC) [QOH94369.1]
  IG283_22505 (RfaF) [QOH94368.1]
  IG283_22565 (RfaQ) [QOH94380.1]
GT19
  IG283_04875 (LpxB) [QOH95384.1]
GT26
  IG283_00195 (RffM) [QOH94552.1]
GT28
  IG283_04360 (MurG) [QOH95288.1]
GT30
  IG283_22570 (WaaA) [QOH94381.1]
GT35
  IG283_21555 (MalP) [QOH94194.1]
  IG283_21620 (GlgP) [QOH94205.1]
GT51
  IG283_04680 (MrcB) [QOH95348.1]
  IG283_21450 (MrcA) [QOH94173.1]
  IG283_20620 (MtgA) [QOH94021.1]
  IG283_16905 (PbpC) [QOH93344.1]
GT56
  IG283_00185 [QOH94550.1]
GT73
  IG283_22525 (WaaZ) [QOH94372.1]
GT83
  IG283_15745 (ArnT) [QOH93137.1]
GT119
  IG283_04355 (FtsW) [QOH95287.1]
  IG283_06975 (MrdB) [QOH95753.1]
GT120
  IG283_00190 (WzyE) [QOH94551.1]
GT121
  IG283_22515 (RfaL) [QOH94370.1]
  IG283_14700 [QOH96727.1]
GTnc
  IG283_07410 [QOH95830.1]
CE8
  IG283_07725 [QOH95881.1]
CE9
  IG283_07195 (NagA) [QOH95789.1]
CE11
  IG283_04390 (LpxC) [QOH95294.1]
CBM34+GH13
  IG283_05810 (MalZ) [QOH95536.1]
CBM48+GH13
  IG283_21640 (GlgB) [QOH94209.1]
  IG283_11640 (GlgX) [QOH96585.1]
  IG283_21635 (GlgX) [QOH94208.1]
CBM50
  IG283_19190 [QOH93756.1]
  IG283_17945 (LysM) [QOH93528.1]
  IG283_13700 (MepM) [QOH92773.1]
  IG283_18620 (NlpD) [QOH93650.1]